# Fatty acid degradation - Plesiomonas shigelloides
KEGG pathway pshi00071
Organism: Plesiomonas shigelloides (Prokaryotes > Bacteria > Enterobacteria > Plesiomonas)
Genes are placed on KEGG's reference pathway by orthology. The organism may not use every step.
Only part of this genome's gene assignments is listed here.
Class: Metabolism > Lipid metabolism

## beta-Oxidation (module M00087, complete in this genome)
1. Palmitoyl-CoA => trans-Hexadec-2-enoyl-CoA. Reaction R01279.
2. trans-Hexadec-2-enoyl-CoA <=> (S)-3-Hydroxyhexadecanoyl-CoA. (S)-3-Hydroxyhexadecanoyl-CoA <=> trans-Hexadec-2-enoyl-CoA + H2O (R04738, EC 4.2.1.17). Catalysed by 3-hydroxyacyl-CoA dehydrogenase / enoyl-CoA hydratase / 3-hydroxybutyryl-CoA epimerase: fadJ (SAMEA2665130_0902); 3-hydroxyacyl-CoA dehydrogenase / enoyl-CoA hydratase / 3-hydroxybutyryl-CoA epimerase / enoyl-CoA isomerase: fadB (SAMEA2665130_3048).
3. (S)-3-Hydroxyhexadecanoyl-CoA <=> 3-Oxopalmitoyl-CoA. (S)-3-Hydroxyhexadecanoyl-CoA + NAD+ <=> 3-Oxopalmitoyl-CoA + NADH + H+ (R04737, EC 1.1.1.35). Catalysed by 3-hydroxyacyl-CoA dehydrogenase / enoyl-CoA hydratase / 3-hydroxybutyryl-CoA epimerase: fadJ; 3-hydroxyacyl-CoA dehydrogenase / enoyl-CoA hydratase / 3-hydroxybutyryl-CoA epimerase / enoyl-CoA isomerase: fadB.
4. 3-Oxopalmitoyl-CoA <=> Tetradecanoyl-CoA + Acetyl-CoA. Tetradecanoyl-CoA + Acetyl-CoA <=> CoA + 3-Oxopalmitoyl-CoA (R03991, EC 2.3.1.16). Catalysed by acetyl-CoA acyltransferase: fadI (SAMEA2665130_0901), fadA (SAMEA2665130_3049).
5. Tetradecanoyl-CoA => trans-Tetradec-2-enoyl-CoA. Reaction R03990.
6. trans-Tetradec-2-enoyl-CoA <=> (S)-3-Hydroxytetradecanoyl-CoA. (S)-3-Hydroxytetradecanoyl-CoA <=> trans-Tetradec-2-enoyl-CoA + H2O (R04740, EC 4.2.1.17). Catalysed by 3-hydroxyacyl-CoA dehydrogenase / enoyl-CoA hydratase / 3-hydroxybutyryl-CoA epimerase: fadJ; 3-hydroxyacyl-CoA dehydrogenase / enoyl-CoA hydratase / 3-hydroxybutyryl-CoA epimerase / enoyl-CoA isomerase: fadB.
7. (S)-3-Hydroxytetradecanoyl-CoA <=> 3-Oxotetradecanoyl-CoA. (S)-3-Hydroxytetradecanoyl-CoA + NAD+ <=> 3-Oxotetradecanoyl-CoA + NADH (R04739, EC 1.1.1.35). Catalysed by 3-hydroxyacyl-CoA dehydrogenase / enoyl-CoA hydratase / 3-hydroxybutyryl-CoA epimerase: fadJ; 3-hydroxyacyl-CoA dehydrogenase / enoyl-CoA hydratase / 3-hydroxybutyryl-CoA epimerase / enoyl-CoA isomerase: fadB.
8. 3-Oxotetradecanoyl-CoA <=> Lauroyl-CoA + Acetyl-CoA. Lauroyl-CoA + Acetyl-CoA <=> CoA + 3-Oxotetradecanoyl-CoA (R03858, EC 2.3.1.16). Catalysed by acetyl-CoA acyltransferase: fadI, fadA.
9. Lauroyl-CoA => 2-trans-Dodecenoyl-CoA. Reaction R03857.
10. 2-trans-Dodecenoyl-CoA <=> (S)-3-Hydroxydodecanoyl-CoA. (S)-3-Hydroxydodecanoyl-CoA <=> 2-trans-Dodecenoyl-CoA + H2O (R04170, EC 4.2.1.17). Catalysed by 3-hydroxyacyl-CoA dehydrogenase / enoyl-CoA hydratase / 3-hydroxybutyryl-CoA epimerase: fadJ; 3-hydroxyacyl-CoA dehydrogenase / enoyl-CoA hydratase / 3-hydroxybutyryl-CoA epimerase / enoyl-CoA isomerase: fadB.
11. (S)-3-Hydroxydodecanoyl-CoA <=> 3-Oxododecanoyl-CoA. (S)-3-Hydroxydodecanoyl-CoA + NAD+ <=> 3-Oxododecanoyl-CoA + NADH + H+ (R04741, EC 1.1.1.35). Catalysed by 3-hydroxyacyl-CoA dehydrogenase / enoyl-CoA hydratase / 3-hydroxybutyryl-CoA epimerase: fadJ; 3-hydroxyacyl-CoA dehydrogenase / enoyl-CoA hydratase / 3-hydroxybutyryl-CoA epimerase / enoyl-CoA isomerase: fadB.
12. 3-Oxododecanoyl-CoA <=> Decanoyl-CoA + Acetyl-CoA. Decanoyl-CoA + Acetyl-CoA <=> CoA + 3-Oxododecanoyl-CoA (R04742, EC 2.3.1.16). Catalysed by acetyl-CoA acyltransferase: fadI, fadA.
13. Decanoyl-CoA => trans-Dec-2-enoyl-CoA. Reaction R04754.
14. trans-Dec-2-enoyl-CoA <=> (S)-Hydroxydecanoyl-CoA. (S)-Hydroxydecanoyl-CoA <=> trans-Dec-2-enoyl-CoA + H2O (R04744, EC 4.2.1.17). Catalysed by 3-hydroxyacyl-CoA dehydrogenase / enoyl-CoA hydratase / 3-hydroxybutyryl-CoA epimerase: fadJ; 3-hydroxyacyl-CoA dehydrogenase / enoyl-CoA hydratase / 3-hydroxybutyryl-CoA epimerase / enoyl-CoA isomerase: fadB.
15. (S)-Hydroxydecanoyl-CoA <=> 3-Oxodecanoyl-CoA. Reaction R04743.
16. 3-Oxodecanoyl-CoA <=> Octanoyl-CoA + Acetyl-CoA. Octanoyl-CoA + Acetyl-CoA <=> CoA + 3-Oxodecanoyl-CoA (R03778, EC 2.3.1.16). Catalysed by acetyl-CoA acyltransferase: fadI, fadA.
17. Octanoyl-CoA => trans-Oct-2-enoyl-CoA. Reaction R03777.
18. trans-Oct-2-enoyl-CoA <=> (S)-3-Hydroxyoctanoyl-CoA. (S)-3-Hydroxyoctanoyl-CoA <=> trans-Oct-2-enoyl-CoA + H2O (R04746, EC 4.2.1.17). Catalysed by 3-hydroxyacyl-CoA dehydrogenase / enoyl-CoA hydratase / 3-hydroxybutyryl-CoA epimerase: fadJ; 3-hydroxyacyl-CoA dehydrogenase / enoyl-CoA hydratase / 3-hydroxybutyryl-CoA epimerase / enoyl-CoA isomerase: fadB.
19. (S)-3-Hydroxyoctanoyl-CoA <=> 3-Oxooctanoyl-CoA. (S)-3-Hydroxyoctanoyl-CoA + NAD+ <=> 3-Oxooctanoyl-CoA + NADH + H+ (R04745, EC 1.1.1.35). Catalysed by 3-hydroxyacyl-CoA dehydrogenase / enoyl-CoA hydratase / 3-hydroxybutyryl-CoA epimerase: fadJ; 3-hydroxyacyl-CoA dehydrogenase / enoyl-CoA hydratase / 3-hydroxybutyryl-CoA epimerase / enoyl-CoA isomerase: fadB.
20. 3-Oxooctanoyl-CoA <=> Hexanoyl-CoA + Acetyl-CoA. Hexanoyl-CoA + Acetyl-CoA <=> CoA + 3-Oxooctanoyl-CoA (R04747, EC 2.3.1.16). Catalysed by acetyl-CoA acyltransferase: fadI, fadA.
21. Hexanoyl-CoA => trans-Hex-2-enoyl-CoA. Reaction R04751.
22. trans-Hex-2-enoyl-CoA <=> (S)-Hydroxyhexanoyl-CoA. (S)-Hydroxyhexanoyl-CoA <=> trans-Hex-2-enoyl-CoA + H2O (R04749, EC 4.2.1.17). Catalysed by 3-hydroxyacyl-CoA dehydrogenase / enoyl-CoA hydratase / 3-hydroxybutyryl-CoA epimerase: fadJ; 3-hydroxyacyl-CoA dehydrogenase / enoyl-CoA hydratase / 3-hydroxybutyryl-CoA epimerase / enoyl-CoA isomerase: fadB.
23. (S)-Hydroxyhexanoyl-CoA <=> 3-Oxohexanoyl-CoA. (S)-Hydroxyhexanoyl-CoA + NAD+ <=> 3-Oxohexanoyl-CoA + NADH + H+ (R04748, EC 1.1.1.35). Catalysed by 3-hydroxyacyl-CoA dehydrogenase / enoyl-CoA hydratase / 3-hydroxybutyryl-CoA epimerase: fadJ; 3-hydroxyacyl-CoA dehydrogenase / enoyl-CoA hydratase / 3-hydroxybutyryl-CoA epimerase / enoyl-CoA isomerase: fadB.
24. 3-Oxohexanoyl-CoA <=> Butanoyl-CoA + Acetyl-CoA. Acetyl-CoA + Butanoyl-CoA <=> CoA + 3-Oxohexanoyl-CoA (R01177, EC 2.3.1.16, 2.3.1.9). Catalysed by acetyl-CoA C-acetyltransferase: thlA (SAMEA2665130_2024); acetyl-CoA acyltransferase: fadI, fadA.
25. Butanoyl-CoA => Crotonoyl-CoA. Reaction R01175.
26. Crotonoyl-CoA <=> (S)-3-Hydroxybutanoyl-CoA. (S)-3-Hydroxybutanoyl-CoA <=> Crotonoyl-CoA + H2O (R03026, EC 4.2.1.17). Catalysed by 3-hydroxyacyl-CoA dehydrogenase / enoyl-CoA hydratase / 3-hydroxybutyryl-CoA epimerase: fadJ; 3-hydroxyacyl-CoA dehydrogenase / enoyl-CoA hydratase / 3-hydroxybutyryl-CoA epimerase / enoyl-CoA isomerase: fadB.
27. (S)-3-Hydroxybutanoyl-CoA <=> Acetoacetyl-CoA. (S)-3-Hydroxybutanoyl-CoA + NAD+ <=> Acetoacetyl-CoA + NADH + H+ (R01975, EC 1.1.1.35). Catalysed by 3-hydroxyacyl-CoA dehydrogenase / enoyl-CoA hydratase / 3-hydroxybutyryl-CoA epimerase: fadJ; 3-hydroxyacyl-CoA dehydrogenase / enoyl-CoA hydratase / 3-hydroxybutyryl-CoA epimerase / enoyl-CoA isomerase: fadB.
28. Acetoacetyl-CoA <=> Acetyl-CoA. 2 Acetyl-CoA <=> CoA + Acetoacetyl-CoA (R00238, EC 2.3.1.16, 2.3.1.9). Catalysed by acetyl-CoA C-acetyltransferase: thlA; acetyl-CoA acyltransferase: fadI, fadA.

## Further reactions
- Hexadecanoic acid <=> Palmitoyl-CoA. ATP + Hexadecanoic acid + CoA <=> AMP + Palmitoyl-CoA + Diphosphate (R01280, EC 6.2.1.3). Catalysed by long-chain-fatty-acid---CoA ligase: SAMEA2665130_1262, fadD (SAMEA2665130_2132), SAMEA2665130_2650.
- (S)-3-Hydroxybutanoyl-CoA <=> (R)-3-Hydroxybutanoyl-CoA (R03276, EC 5.1.2.3). Catalysed by 3-hydroxyacyl-CoA dehydrogenase / enoyl-CoA hydratase / 3-hydroxybutyryl-CoA epimerase: fadJ; 3-hydroxyacyl-CoA dehydrogenase / enoyl-CoA hydratase / 3-hydroxybutyryl-CoA epimerase / enoyl-CoA isomerase: fadB.
- cis,cis-3,6-Dodecadienoyl-CoA <=> trans,cis-Lauro-2,6-dienoyl-CoA (R04756, EC 5.3.3.8). Catalysed by 3-hydroxyacyl-CoA dehydrogenase / enoyl-CoA hydratase / 3-hydroxybutyryl-CoA epimerase / enoyl-CoA isomerase: fadB.
- Primary alcohol <=> Aldehyde. Primary alcohol + NAD+ <=> Aldehyde + NADH + H+ (R00623, EC 1.1.1.1). Catalysed by acetaldehyde dehydrogenase / alcohol dehydrogenase: adhE (SAMEA2665130_1056).

## Modules complete in this genome
- beta-Oxidation, acyl-CoA synthesis (M00086)
- beta-Oxidation (M00087)
